ErbB signaling pathway - Necator americanus (New World hookworm)
KEGG pathway nai04012
Organism: Necator americanus (New World hookworm) (Eukaryotes > Animals > other Ecdysozoa > Nematodes)
Derived from the reference map by orthology, which does not show that the pathway is active here.
Class: Environmental Information Processing > Signal transduction

The ErbB family of receptor tyrosine kinases (RTKs) couples binding of extracellular growth factor ligands to intracellular signaling pathways regulating diverse biologic responses, including proliferation, differentiation, cell motility, and survival. Ligand binding to the four closely related members of this RTK family -epidermal growth factor receptor (EGFR, also known as ErbB-1 or HER1), ErbB-2 (HER2), ErbB-3 (HER3), and ErbB-4 (HER4)-induces the formation of receptor homo- and heterodimers and the activation of the intrinsic kinase domain, resulting in phosphorylation on specific tyrosine residues (pY) within the cytoplasmic tail. Signaling effectors containing binding pockets for pY-containing peptides are recruited to activated receptors and induce the various signaling pathways. The Shc- and/or Grb2-activated mitogen-activated protein kinase (MAPK) pathway is a common target downstream of all ErbB receptors. Similarly, the phosphatidylinositol-3-kinase (PI-3K) pathway is directly or indirectly activated by most ErbBs. Several cytoplasmic docking proteins appear to be recruited by specific ErbB receptors and less exploited by others. These include the adaptors Crk, Nck, the phospholipase C gamma (PLCgamma), the intracellular tyrosine kinase Src, or the Cbl E3 ubiquitin protein ligase.

## Interactions and regulation (reference wiring, genes placed by orthology)
NECAME_12048 [EGFR] activates NECAME_11673 [PLCG1], NECAME_04660 [CBL], NECAME_09201 [STAT5B] and NECAME_07502 [CRK] by phosphorylation.
NECAME_12048 [EGFR] activates NECAME_07204 [SRC] and NECAME_09671 [GRB2].
NECAME_12048 [EGFR] acts indirectly on NECAME_01485 [NCK2].
NECAME_11673 [PLCG1] is linked to NECAME_05847 [CAMK2] via D-myo-Inositol 1,4,5-trisphosphate.
NECAME_07502 [CRK] activates NECAME_06130 [ABL1].
NECAME_09671 [GRB2] activates NECAME_07252 [SOS].
NECAME_07252 [SOS] activates NECAME_05978 [KRAS]/NECAME_05045 [KRAS].
NECAME_05978 [KRAS]/NECAME_05045 [KRAS] activates NECAME_16277 [BRAF].
NECAME_16277 [BRAF] activates NECAME_05191 [MAP2K1] by phosphorylation.
NECAME_05191 [MAP2K1] activates NECAME_10005 [ERK]/NECAME_10006 [ERK] by phosphorylation.
NECAME_12048 [EGFR] activates NECAME_05438 [SHC1] by phosphorylation.
NECAME_05438 [SHC1] activates NECAME_09671 [GRB2].
NECAME_12048 [EGFR] activates NECAME_11673 [PLCG1], NECAME_09201 [STAT5B] and NECAME_07502 [CRK] by phosphorylation.
NECAME_12048 [EGFR] activates NECAME_07204 [SRC] and NECAME_09671 [GRB2].
NECAME_08069 [MAP2K4]/NECAME_02715 [MAP2K7]/NECAME_13299 [MAP2K7] activates NECAME_10255 [JNK] by phosphorylation.
NECAME_06436 [AKT] inhibits NECAME_10523 [GSK3B]/NECAME_03830 [GSK3B] by phosphorylation.

## Genes
NECAME_12048: receptor L domain protein [K04361; EC 2.7.10.1]
NECAME_11673: Phosphatidylinositol-specific phospholipase C, Y domain protein [K01116; EC 3.1.4.11]
NECAME_05847: hypothetical protein [K04515; EC 2.7.11.17]
NECAME_04660: CBL proto-oncogene, SH2-like domain protein [K04707; EC 2.3.2.27]
NECAME_09201: STAT protein, DNA binding domain protein [K11224]
NECAME_07204: putative tyrosine-protein kinase transforming protein Src [K05704; EC 2.7.10.2]
NECAME_07502: SH3 domain protein [K04438]
NECAME_06130: SH2 domain protein [K06619; EC 2.7.10.2]
NECAME_01485: hypothetical protein [K19862]
NECAME_08069: kinase domain protein [K04430; EC 2.7.12.2]
NECAME_02715: kinase domain protein [K04431; EC 2.7.12.2]
NECAME_13299: hypothetical protein [K04431; EC 2.7.12.2]
NECAME_10255: kinase domain protein [K04440; EC 2.7.11.24]
NECAME_05438: SH2 domain protein [K06279]
NECAME_09671: SH3 domain protein [K04364]
NECAME_07252: PH domain protein [K03099]
NECAME_05978: Miro-like protein [K07827]
NECAME_05045: Ras family protein [K07827]
NECAME_16277: kinase domain protein [K04365; EC 2.7.11.1]
NECAME_05191: kinase domain protein [K04368; EC 2.7.12.2]
NECAME_10005: kinase domain protein [K04371; EC 2.7.11.24]
NECAME_10006: Mitogen-activated protein kinase 1 family protein [K04371; EC 2.7.11.24]
NECAME_06436: kinase domain protein [K04456; EC 2.7.11.1]
NECAME_09870: kinase domain protein [K04688; EC 2.7.11.1]
NECAME_10523: kinase domain protein [K03083; EC 2.7.11.26]
NECAME_03830: hypothetical protein [K03083; EC 2.7.11.26]

## Compounds on the reference map, across all species
Calcium cation; Diacylglycerol; D-myo-Inositol 1,4,5-trisphosphate; Phosphatidylinositol-3,4,5-trisphosphate

## Related pathways
MAPK signaling pathway; Calcium signaling pathway; mTOR signaling pathway
